Organism: Aeromicrobium piscarium. Proteins placed by automatic annotation (unreviewed entries).

Sub-pathway: L-threonine from L-aspartate
Step 1 of 5: aspartate kinase (EC 2.7.2.4). Genes: FNM00_06900 (A0A554SDL5)
  L-aspartate + ATP = 4-phospho-L-aspartate + ADP [RHEA:23776]
Step 2 of 5: aspartate-semialdehyde dehydrogenase (EC 1.2.1.11). Genes: asd (FNM00_06895, A0A554SD43)
  L-aspartate 4-semialdehyde + phosphate + NADP(+) = 4-phospho-L-aspartate + NADPH + H(+) [RHEA:24284]
Step 3 of 5: homoserine dehydrogenase (EC 1.1.1.3). Genes: FNM00_04025 (A0A554SHI8)
  L-homoserine + NAD(+) = L-aspartate 4-semialdehyde + NADH + H(+) [RHEA:15757]
  L-homoserine + NADP(+) = L-aspartate 4-semialdehyde + NADPH + H(+) [RHEA:15761]
Step 4 of 5: homoserine kinase (EC 2.7.1.39). Genes: thrB (FNM00_04015, A0A554SGX9)
  L-homoserine + ATP = O-phospho-L-homoserine + ADP + H(+) [RHEA:13985]
Step 5 of 5: threonine synthase (EC 4.2.3.1). Genes: FNM00_04020 (A0A554SGX6)
  O-phospho-L-homoserine + H2O = L-threonine + phosphate [RHEA:10840]

Pathway: L-threonine biosynthesis (amino-acid biosynthesis) in Aeromicrobium piscarium.
